# Multi-process regulation > pyrophosphate homeostasis > plastidial pyrophosphatase

Organism: Coffea canephora
Source: MapMan bin assignment (PLAZA 5.0)

Genes assigned to this bin (2):
- Cc02_g20450
- Cc02_g20460

Identifier: 27.6.2
Parent bin: Multi-process regulation > pyrophosphate homeostasis
